EMBL GEMs Caldalkalibacillus thermarum TA2 A1: Transport, Outer Membrane Porin
Organism: Caldalkalibacillus thermarum TA2 A1
57 reactions and 1 gene.
The model file names no subsystems; reactions are grouped by the subsystem or pathway that their identifiers have in BiGG, VMH, KEGG or MetaCyc, so a group may be only a fragment of its pathway.

- L-alanine-D-glutamate-meso-2,6-diaminoheptanedioate [extracellular space] <=> L-alanine-D-glutamate-meso-2,6-diaminoheptanedioate [periplasm]. LalaDgluMdap (tripeptide) transport via diffusion (extracellular to periplasm), no gene assigned.
- Acetate [extracellular space] <=> Acetate [periplasm]. Acetate transport via diffusion (extracellular to periplasm), encoded by WP_007504550.1.
- N-Acetyl-D-glucosamine(anhydrous)N-Acetylmuramic acid [extracellular space] <=> N-Acetyl-D-glucosamine(anhydrous)N-Acetylmuramic acid [periplasm]. GlcNAc-anhMurNAc transport via diffusion (extracellular to periplasm), no gene assigned.
- L-Arabinose [extracellular space] <=> L-Arabinose [periplasm]. L-arabinose transport via diffusion (extracellular to periplasm), no gene assigned.
- Arsenite [extracellular space] <=> Arsenite [periplasm]. Arsenite transport via diffusion (extracellular to periplasm), no gene assigned.
- L-Aspartate [extracellular space] <=> L-Aspartate [periplasm]. L-aspartate transport via diffusion (extracellular to periplasm), no gene assigned.
- Butanesulfonate [extracellular space] <=> Butanesulfonate [periplasm]. Butanesulfonate transport via diffusion (extracellular to periplasm), encoded by WP_007504550.1.
- Butyrate (n-C4:0) [extracellular space] <=> Butyrate (n-C4:0) [periplasm]. Butyrate transport via diffusion (extracellular to periplasm), encoded by WP_007504550.1.
- Calcium [extracellular space] <=> Calcium [periplasm]. Calcium (Ca+2) transport via diffusion (extracellular to periplasm) (EC 3.6.3.8), encoded by WP_007504550.1.
- Cadmium [extracellular space] <=> Cadmium [periplasm]. Cadmium (Cd+2) transport via diffusion (extracellular to periplasm), encoded by WP_007504550.1.
- Chloride [extracellular space] <=> Chloride [periplasm]. Chloride (Cl-1) transport via diffusion (extracellular to periplasm), encoded by WP_007504550.1.
- CO2 [extracellular space] <=> CO2 [periplasm]. CO2 transport via diffusion (extracellular to periplasm), encoded by WP_007504550.1.
- Co2+ [extracellular space] <=> Co2+ [periplasm]. Cobalt (Co+2) transport via diffusion (extracellular to periplasm), encoded by WP_007504550.1.
- Cu2+ [extracellular space] <=> Cu2+ [periplasm]. Copper (Cu+2) transport via diffusion (extracellular to periplasm), encoded by WP_007504550.1.
- Cu+ [extracellular space] <=> Cu+ [periplasm]. Copper (Cu+1) transport via diffusion (extracellular to periplasm), encoded by WP_007504550.1.
- D-Alanine [extracellular space] <=> D-Alanine [periplasm]. D-Alanine transport via diffusion (extracellular to periplasm), no gene assigned.
- Decanoate (n-C10:0) [extracellular space] <=> Decanoate (n-C10:0) [periplasm]. Decanoate transport via diffusion (extracellular to periplasm), no gene assigned.
- Ethanol [extracellular space] <=> Ethanol [periplasm]. Ethanol transport via diffusion (extracellular to periplasm), encoded by WP_007504550.1.
- Fe2+ [extracellular space] <=> Fe2+ [periplasm]. Iron (II) transport via diffusion (extracellular to periplasm), encoded by WP_007504550.1.
- Fe3+ [extracellular space] <=> Fe3+ [periplasm]. Iron (III) transport via diffusion (extracellular to periplasm), encoded by WP_007504550.1.
- Formate [extracellular space] <=> Formate [periplasm]. Formate transport via diffusion (extracellular to periplasm), encoded by WP_007504550.1.
- D-Glucuronate [extracellular space] <=> D-Glucuronate [periplasm]. D-glucuronat transport via diffusion (extracellular to periplasm), encoded by WP_007504550.1.
- Glycerol 3-phosphate [extracellular space] <=> Glycerol 3-phosphate [periplasm]. Glycerol-3-phosphate transport via diffusion (extracellular to periplasm), no gene assigned.
- Glycerol [extracellular space] <=> Glycerol [periplasm]. Glycerol transport via diffusion (extracellular to periplasm), encoded by WP_007504550.1.
- H2O [extracellular space] <=> H2O [periplasm]. H2O transport via diffusion (extracellular to periplasm), encoded by WP_007504550.1 (can also be spontaneous).
- H2 [extracellular space] <=> H2 [periplasm]. Hydrogen transport via diffusion (extracellular to periplasm), encoded by WP_007504550.1.
- Hg2+ [extracellular space] <=> Hg2+ [periplasm]. Mercury (Hg+2) transport via diffusion (extracellular to periplasm), no gene assigned.
- H+ [extracellular space] <=> H+ [periplasm]. Proton transport via diffusion (extracellular to periplasm), encoded by WP_007504550.1.
- Hypoxanthine [extracellular space] <=> Hypoxanthine [periplasm]. Hypoxanthine transport via diffusion (extracellular to periplasm), encoded by WP_007504550.1.
- L-Isoleucine [extracellular space] <=> L-Isoleucine [periplasm]. L-isoleucine transport via diffusion (extracellular to periplasm), encoded by WP_007504550.1.
- Lactose [extracellular space] <=> Lactose [periplasm]. Lactose transport via diffusion (extracellular to periplasm), no gene assigned.
- L-Leucine [extracellular space] <=> L-Leucine [periplasm]. L-leucine transport via diffusion (extracellular to periplasm), encoded by WP_007504550.1.
- L-Lysine [extracellular space] <=> L-Lysine [periplasm]. L-lysine transport via diffusion (extracellular to periplasm), encoded by WP_007504550.1.
- Melibiose [extracellular space] <=> Melibiose [periplasm]. Melibiose transport via diffusion (extracellular to periplasm), no gene assigned.
- Methanol [extracellular space] <=> Methanol [periplasm]. Methanol transport via diffusion (extracellular to periplasm), encoded by WP_007504550.1.
- Magnesium [extracellular space] <=> Magnesium [periplasm]. Magnesium (Mg+2) transport via diffusion (extracellular to periplasm), encoded by WP_007504550.1.
- Molybdate [extracellular space] <=> Molybdate [periplasm]. Molybdate transport via diffusion (extracellular to periplasm), encoded by WP_007504550.1.
- Methanesulfonate [extracellular space] <=> Methanesulfonate [periplasm]. Methanesulfonate transport via diffusion (extracellular to periplasm), encoded by WP_007504550.1.
- Sodium [extracellular space] <=> Sodium [periplasm]. Sodium transport via diffusion (extracellular to periplasm), encoded by WP_007504550.1.
- Ammonium [extracellular space] <=> Ammonium [periplasm]. Ammonia transport via diffusion (extracellular to periplasm), encoded by WP_007504550.1 (can also be spontaneous).
- Nickel [extracellular space] <=> Nickel [periplasm]. Nickel transport via diffusion (extracellular to periplasm), encoded by WP_007504550.1.
- Nitrite [extracellular space] <=> Nitrite [periplasm]. Nitrite transport via diffusion (extracellular to periplasm), encoded by WP_007504550.1.
- Nitrate [extracellular space] <=> Nitrate [periplasm]. Nitrate transport via diffusion (extracellular to periplasm), encoded by WP_007504550.1.
- Octanoate (n-C8:0) [extracellular space] <=> Octanoate (n-C8:0) [periplasm]. Octanoate transport via diffusion (extracellular to periplasm), no gene assigned.
- Phosphate [extracellular space] <=> Phosphate [periplasm]. Phosphate transport via diffusion (extracellular to periplasm), encoded by WP_007504550.1.
- (R)-Pantothenate [extracellular space] <=> (R)-Pantothenate [periplasm]. Pantothenate transport via diffusion (extracellular to periplasm), no gene assigned.
- Propionate (n-C3:0) [extracellular space] <=> Propionate (n-C3:0) [periplasm]. Propionate transport via diffusion, encoded by WP_007504550.1.
- L-Proline [extracellular space] <=> L-Proline [periplasm]. L-proline transport via diffusion (extracellular to periplasm), no gene assigned.
- Putrescine [extracellular space] <=> Putrescine [periplasm]. Putrescine transport via diffusion (extracellular to periplasm), no gene assigned.
- Pyruvate [extracellular space] <=> Pyruvate [periplasm]. Pyruvate transport via diffusion (extracellular to periplasm), encoded by WP_007504550.1.
- Raffinose [extracellular space] <=> Raffinose [periplasm]. Raffinose transport transport via diffusion extracellular to periplasm, no gene assigned.
- D-Ribose [extracellular space] <=> D-Ribose [periplasm]. Ribose transport via diffusion (extracellular to periplasm), no gene assigned.
- L-Serine [extracellular space] <=> L-Serine [periplasm]. L-serine transport via diffusion (extracellular to periplasm), no gene assigned.
- Sulfate [extracellular space] <=> Sulfate [periplasm]. Sulfate transport via diffusion (extracellular to periplasm), encoded by WP_007504550.1.
- Taurine [extracellular space] <=> Taurine [periplasm]. Taurine transport via diffusion (extracellular to periplasm), encoded by WP_007504550.1.
- L-Valine [extracellular space] <=> L-Valine [periplasm]. L-valine transport via diffusion (extracellular to periplasm), encoded by WP_007504550.1.
- Zinc [extracellular space] <=> Zinc [periplasm]. Zinc (Zn+2) transport via diffusion (extracellular to periplasm), encoded by WP_007504550.1.